sucrose degradation II (sucrose synthase)

Organism: Manihot esculenta
Source: CassavaCyc enzyme list, placed on PMN pathways by enzyme name (computationally predicted pathway/genome database)

Identifier: PWY-3801
Pathway class: Sucrose Degradation
Linked pathways: β-D-fructofuranose 6-phosphate -> glycolysis II (from fructose 6-phosphate)
Expected taxonomic range: Cyanobacteriota; Viridiplantae
Evidence in the reference record: experimental

Summary (from the reference record of this pathway):
Oxygen deprivation is a primary stress in plants subjected to flooding. Under low oxygen tensions, plants modify several aspects of their metabolism, in particular by shifting from respiratory to fermentative energy production. Increased activity of the ethanol fermentation pathway from pyruvate allows reoxidation of NADH produced in glycolysis, thus enabling the plant to generate ATP independent of oxidative phosphorylation [PMID 11787018]. Anaerobic treatment of maize seedling was shown to drastically alter the profile of total protein synthesis. In an anaerobic environment 20 proteins, which account for more than 70% of the total translation, are selectively synthesized [PMID 7418006]. Most of the anaerobic proteins identified were found to be enzymes of glycolysis or sugar-phosphate metabolism: sucrose synthase, aldolase, pyruvate decarboxylase, enolase, glucose-6-phosphate isomerase, glyceraldehyde-3-phosphate dehydrogenase, alcohol dehydrogenase [PMID 12509333]. Under anaerobic conditions, sucrose is mobilized from several other pathways to enter glycolysis via its conversion to glucose and fructose. Whereas in an aerobic environment the end-product of glycolysis: pyruvate, is metabolized into acetyl-CoA and carbon dioxide, under anaerobic conditions, pyruvate is metabolized to form either lactate or ethanol. Evidence suggests that the reduction of pyruvate to lactate by lactate dehydrogenase is a minor pathway. Indeed, the lowering of pH concomitant to lactate accumulation is likely to switch off lactate production whilst activating pyruvate decarboxylase involved in the conversion of pyruvate to acetaldehyde, in turn metabolized to ethanol by alcohol dehydrogenase.

Reaction steps:
1. sucrose + UDP + H+ => UDP-α-D-glucose + β-D-fructofuranose (EC 2.4.1.13; SUCROSE-SYNTHASE-RXN)
   enzyme: sucrose synthase, encoded by Manes.03G044400, Manes.16G090600, Manes.03G198900, Manes.01G123800, Manes.01G221900, Manes.14G107800, Manes.02G081500
2. UDP-α-D-glucose + diphosphate <=> α-D-glucopyranose 1-phosphate + UTP + H+ (EC 2.7.7.64, 2.7.7.9; GLUC1PURIDYLTRANS-RXN)
   no enzyme is linked to this step in the database
3. α-D-glucopyranose 1-phosphate <=> D-glucopyranose 6-phosphate (EC 5.4.2.2; PHOSPHOGLUCMUT-RXN)
   enzyme: phosphoglucomutase, encoded by Manes.10G046600, Manes.15G131800, Manes.17G079900, Manes.17G081000, Manes.06G141300, Manes.14G031100
4. α-D-glucose 6-phosphate <=> β-D-fructofuranose 6-phosphate (EC 5.3.1.9; PGLUCISOM-RXN)
   enzyme: glucose-6-phosphate isomerase, encoded by Manes.02G146400, Manes.05G160800, Manes.18G027800, Manes.18G060600
5. β-D-fructofuranose + ATP => H+ + β-D-fructofuranose 6-phosphate + ADP (EC 2.7.1.4; FRUCTOKINASE-RXN)
   enzyme: fructokinase, encoded by Manes.15G189700, Manes.03G026700, Manes.11G121800, Manes.12G119601, Manes.01G026700, Manes.01G116600, Manes.04G043700, Manes.06G141400, Manes.14G005400, Manes.06G161400, Manes.01G200300, Manes.02G075300, Manes.01G263700, Manes.09G100784
   follows step 1

Genes (31): Manes.03G044400, Manes.16G090600, Manes.03G198900, Manes.01G123800, Manes.01G221900, Manes.14G107800, Manes.02G081500, Manes.10G046600, Manes.15G131800, Manes.17G079900, Manes.17G081000, Manes.06G141300, Manes.14G031100, Manes.02G146400, Manes.05G160800, Manes.18G027800, Manes.18G060600, Manes.15G189700, Manes.03G026700, Manes.11G121800, Manes.12G119601, Manes.01G026700, Manes.01G116600, Manes.04G043700, Manes.06G141400, Manes.14G005400, Manes.06G161400, Manes.01G200300, Manes.02G075300, Manes.01G263700, Manes.09G100784
